AMP biosynthesis via de novo pathway in Streptomyces caeruleatus

Class: Purine metabolism. Proteins placed by automatic annotation (unreviewed entries).

Sub-pathway: AMP from IMP
Step 1 of 2: adenylosuccinate synthase (EC 6.3.4.4). Genes: purA (AQJ67_37770, A0A101TKP9)
  IMP + L-aspartate + GTP = N(6)-(1,2-dicarboxyethyl)-AMP + GDP + phosphate + 2 H(+) [RHEA:15753]
Step 2 of 2: adenylosuccinate lyase (EC 4.3.2.2). Genes: AQJ67_32250 (A0A101TQZ5)
  N(6)-(1,2-dicarboxyethyl)-AMP = fumarate + AMP [RHEA:16853]
  (2S)-2-[5-amino-1-(5-phospho-beta-D-ribosyl)imidazole-4-carboxamido]succinate = 5-amino-1-(5-phospho-beta-D-ribosyl)imidazole-4-carboxamide + fumarate [RHEA:23920]
